Gut microbiome atlas model msp_0860: Glycolysis / Gluconeogenesis
Organism: unclassified Intestinibacter (metagenomic species pangenome msp_0860)
22 reactions.
The model file names no subsystems; reactions are grouped by the subsystem or pathway that their identifiers have in BiGG, VMH, KEGG or MetaCyc, so a group may be only a fragment of its pathway.

1. 2-Phospho-D-glycerate hydro-lyase (rxn00459), EC 4.2.1.11
   2-Phospho-D-glycerate ⇌ H2O + Phosphoenolpyruvate  (cytosol)

2. ATP:pyruvate O2-phosphotransferase (rxn00148), EC 2.7.1.40
   ADP + Phosphoenolpyruvate → ATP + Pyruvate  (cytosol)

3. pyruvate:thiamin diphosphate acetaldehydetransferase (rxn00011), EC 1.2.4.1, 2.2.1.6, 4.1.1.1
   Pyruvate + TPP + H+ → CO2 + 2-Hydroxyethyl-ThPP  (cytosol)

4. 2-(alpha-Hydroxyethyl)thiamine diphosphate:lipoamide (rxn02342), EC 1.2.4.1
   Lipoamide + 2-Hydroxyethyl-ThPP → TPP + S-Acetyldihydrolipoamide  (cytosol)

5. acetyl-CoA:enzyme N6-(dihydrolipoyl)lysine S-acetyltransferase (rxn01871), EC 2.3.1.12
   Acetyl-CoA + Dihydrolipoamide ⇌ CoA + S-Acetyldihydrolipoamide  (cytosol)

6. (S)-Lactate:NAD+ oxidoreductase (rxn00499), EC 1.1.1.27
   NADH + Pyruvate + H+ → NAD + L-Lactate  (cytosol)

7. pyruvate:ferredoxin 2-oxidoreductase (CoA-acetylating) (rxn13974), EC 1.2.7.1
   CoA + Pyruvate + 2 Oxidizedferredoxin → CO2 + Acetyl-CoA + 2 H+ + 2 Reducedferredoxin  (cytosol)

8. Ethanol:NADP+ oxidoreductase (rxn00536), EC 1.1.1.2, 1.1.1.71
   NADP + Ethanol ⇌ NADPH + H+ + Acetaldehyde  (cytosol)

9. Acetaldehyde:NAD+ oxidoreductase (rxn00506), EC 1.2.1.3, 1.2.1.5
   H2O + NAD + Acetaldehyde → NADH + Acetate + 2 H+  (cytosol)

10. Ethanol:NAD+ oxidoreductase (rxn00543), EC 1.1.1.1, 1.1.1.71
   NAD + Ethanol ⇌ NADH + H+ + Acetaldehyde  (cytosol)

11. alpha-D-Glucose 1-phosphate 1,6-phosphomutase (rxn00704), EC 5.4.2.2, 5.4.2.5
   Glucose-1-phosphate ⇌ D-glucose-6-phosphate  (cytosol)

12. alpha-D-Glucose 6-phosphate ketol-isomerase (rxn01977), EC 5.1.3.15, 5.3.1.9
   D-glucose-6-phosphate ⇌ beta-D-Glucose 6-phosphate  (cytosol)

13. beta-D-Glucose 6-phosphate ketol-isomerase (rxn02380), EC 5.3.1.9
   beta-D-Glucose 6-phosphate ⇌ D-fructose-6-phosphate  (cytosol)

14. D-Glyceraldehyde-3-phosphate ketol-isomerase (rxn00747), EC 5.3.1.1
   Glyceraldehyde3-phosphate ⇌ Glycerone-phosphate  (cytosol)

15. D-Glyceraldehyde-3-phosphate:NAD+ oxidoreductase(phosphorylating) (rxn00781), EC 1.2.1.12, 1.2.1.13, 1.2.1.59
   NAD + Phosphate + Glyceraldehyde3-phosphate ⇌ NADH + 1,3-Bisphospho-D-glycerate  (cytosol)

16. ATP:3-phospho-D-glycerate 1-phosphotransferase (rxn01100), EC 2.7.2.3
   ADP + 1,3-Bisphospho-D-glycerate → ATP + H+ + 3-Phosphoglycerate  (cytosol)

17. 2-Phospho-D-glycerate 2,3-phosphomutase (rxn01106), EC 5.4.2.1, 5.4.2.4
   2-Phospho-D-glycerate ⇌ 3-Phosphoglycerate  (cytosol)

18. alpha-D-Glucose 1-epimerase (rxn01171), EC 5.1.3.3
   D-Glucose ⇌ beta-D-Glucose  (cytosol)

19. ATP:D-glucose 6-phosphotransferase (rxn01169), EC 2.7.1.1, 2.7.1.2
   ATP + beta-D-Glucose → ADP + beta-D-Glucose 6-phosphate  (cytosol)

20. Arbutin 6-phosphate glucohydrolase (rxn03481), EC 3.2.1.86
   H2O + Arbutin-6P → Quinol + beta-D-Glucose 6-phosphate  (cytosol)

21. Salicin 6-phosphate glucohydrolase (rxn03482), EC 3.2.1.86
   H2O + Salicin-6P → beta-D-Glucose 6-phosphate + Saligenin  (cytosol)

22. Protein-N(pai)-phosphohistidine:sugar N(pai)-phosphotransferase (rxn06231), EC 2.7.1.69
   D-Glucose + H+ + Protein N-pros-phosphohistidine → D-glucose-6-phosphate + Protein histidine  (cytosol)